DTTP biosynthesis in Mesorhizobium plurifarium

Class: Pyrimidine metabolism. Proteins placed by automatic annotation (unreviewed entries).

Member: thymidylate synthase (EC 2.1.1.45). Genes: thyA (MPL3356_60383, A0A090EEH0)
  dUMP + (6R)-5,10-methylene-5,6,7,8-tetrahydrofolate = 7,8-dihydrofolate + dTMP [RHEA:12104]
